ZBTB11: predicted functional interactions
Reactome functional interaction network. Organism: Homo sapiens.

- ZBTB11 has a predicted functional interaction (classifier score) with ABT1 (0.91), CDCA7L (0.88), GLI4 (0.94), KDM3B (0.90), KLF12 (0.89), LIN54 (0.91), PHF3 (0.90), TCEA3 (0.92), THAP11 (0.88), VEZF1 (0.89), YY2 (0.93), ZBTB24 (0.89), ZBTB41 (0.90), ZBTB47 (0.96), ZFP28 (0.93), ZFP3 (0.92), ZFP41 (0.89), ZFP57 (0.89), ZFP69 (0.89), ZFP82 (0.94), ZIM3 (0.89), ZKSCAN2 (0.88), ZKSCAN8 (0.90), ZNF10 (0.89), ZNF100 (0.89), ZNF101 (0.89), ZNF12 (0.89), ZNF124 (0.89), ZNF132 (0.89), ZNF14 (0.91), ZNF155 (0.88), ZNF169 (0.91), ZNF174 (0.93), ZNF18 (0.92), ZNF180 (0.88), ZNF184 (0.89), ZNF19 (0.94), ZNF20 (0.95), ZNF202 (0.90), ZNF213 (0.91), ZNF221 (0.88), ZNF222 (0.89), ZNF223 (0.89), ZNF225 (0.89), ZNF229 (0.89), ZNF232 (0.93), ZNF235 (0.89), ZNF248 (0.89), ZNF25 (0.89), ZNF264 (0.89), ZNF266 (0.89), ZNF273 (0.89), ZNF275 (0.89), ZNF276 (0.89), ZNF284 (0.89), ZNF287 (0.89), ZNF3 (0.92), ZNF30 (0.94), ZNF304 (0.90), ZNF32 (0.89), ZNF322 (0.89), ZNF324B (0.96), ZNF329 (0.89), ZNF337 (0.89), ZNF341 (0.89), ZNF343 (0.89), ZNF35 (0.88), ZNF362 (0.89), ZNF382 (0.93), ZNF383 (0.89), ZNF391 (0.89), ZNF396 (0.94), ZNF398 (0.89), ZNF404 (0.89), ZNF408 (0.89), ZNF418 (0.89), ZNF425 (0.89), ZNF433 (0.91), ZNF439 (0.89), ZNF44 (0.89), ZNF440 (0.91), ZNF441 (0.89), ZNF442 (0.89), ZNF443 (0.89), ZNF444 (0.92), ZNF45 (0.92), ZNF454 (0.89), ZNF480 (0.89), ZNF486 (0.89), ZNF490 (0.89), ZNF491 (0.89), ZNF500 (0.89), ZNF517 (0.89), ZNF528 (0.89), ZNF529 (0.91), ZNF534 (0.89), ZNF549 (0.89), ZNF550 (0.91), ZNF554 (0.91), ZNF555 (0.91), ZNF556 (0.89), ZNF557 (0.89), ZNF558 (0.91), ZNF559 (0.89), ZNF560 (0.89), ZNF563 (0.89), ZNF565 (0.89), ZNF566 (0.91), ZNF57 (0.89), ZNF574 (0.95), ZNF575 (0.89), ZNF582 (0.91), ZNF584 (0.89), ZNF586 (0.89), ZNF596 (0.89), ZNF599 (0.89), ZNF611 (0.90), ZNF614 (0.91), ZNF615 (0.89), ZNF619 (0.89), ZNF620 (0.89), ZNF621 (0.88), ZNF625 (0.89), ZNF627 (0.91), ZNF644 (0.90), ZNF646 (0.88), ZNF648 (0.89), ZNF664 (0.89), ZNF665 (0.89), ZNF668 (0.96), ZNF669 (0.89), ZNF670 (0.89), ZNF674 (0.94), ZNF681 (0.89), ZNF684 (0.89), ZNF69 (0.89), ZNF696 (0.89), ZNF697 (0.89), ZNF7 (0.94), ZNF70 (0.89), ZNF700 (0.89), ZNF705A (0.89), ZNF705G (0.89), ZNF709 (0.89), ZNF711 (0.93), ZNF749 (0.89), ZNF75A (0.94), ZNF764 (0.89), ZNF768 (0.91), ZNF77 (0.89).
- ZBTB11 has a predicted functional interaction (classifier score) with ZNF774 (0.89), ZNF776 (0.89), ZNF778 (0.89), ZNF785 (0.91), ZNF79 (0.89), ZNF791 (0.89), ZNF799 (0.89), ZNF8 (0.89), ZNF80 (0.89), ZNF81 (0.88), ZNF823 (0.89), ZNF829 (0.88), ZNF84 (0.89), ZNF844 (0.89), ZNF846 (0.89), ZNF875 (0.91), ZNF878 (0.89), ZNF883 (0.89), ZNF891 (0.89), ZSCAN2 (0.89), ZSCAN23 (0.89), ZSCAN25 (0.89), ZSCAN30 (0.88), ZSCAN31 (0.89), ZSCAN32 (0.90), ZSCAN4 (0.91).